Protein lipoylation via exogenous pathway in Mycoplasma miroungigenitalium

Class: Protein modification. Proteins placed by automatic annotation (unreviewed entries).

Sub-pathway: protein N(6)-(lipoyl)lysine from lipoate
Step 1 of 2: lipoate--protein ligase (EC 6.3.1.20). Genes: HLA87_01890 (A0A6M4J955)
  L-lysyl-[lipoyl-carrier protein] + (R)-lipoate + ATP = N(6)-[(R)-lipoyl]-L-lysyl-[lipoyl-carrier protein] + AMP + diphosphate + H(+) [RHEA:49288]
